One subsystem of EMBL GEMs Microbacterium ginsengisoli DSM 18659, a genome-scale metabolic model of Microbacterium ginsengisoli DSM 18659: 20 reactions and 21 genes.
The model file names no subsystems; reactions are grouped by the subsystem or pathway that their identifiers have in BiGG, VMH, KEGG or MetaCyc, so a group may be only a fragment of its pathway.

1. Adenylosuccinate synthase, EC 6.3.4.4
   L-Aspartate + GTP + IMP → N6-(1,2-Dicarboxyethyl)-AMP + GDP + 2 H+ + Phosphate  (cytosol)
   Genes: RR49_RS10075 [WP_045247953_1]

2. Adenylsuccinate lyase, EC 4.3.2.2
   N6-(1,2-Dicarboxyethyl)-AMP ⇌ AMP + Fumarate  (cytosol)
   Genes: purB [WP_045247046_1]

3. Adenylosuccinate lyase, EC 4.3.2.2
   (S)-2-[5-Amino-1-(5-phospho-D-ribosyl)imidazole-4-carboxamido]succinate ⇌ 5-Amino-1-(5-Phospho-D-ribosyl)imidazole-4-carboxamide + Fumarate  (cytosol)
   Genes: purB [WP_045247046_1]

4. Phosphoribosylaminoimidazolecarboxamide formyltransferase, EC 2.1.2.3
   10-Formyltetrahydrofolate + 5-Amino-1-(5-Phospho-D-ribosyl)imidazole-4-carboxamide ⇌ 5-Formamido-1-(5-phospho-D-ribosyl)imidazole-4-carboxamide + 5,6,7,8-Tetrahydrofolate  (cytosol)
   Genes: purH [WP_045246000_1]

5. IMP cyclohydrolase, EC 3.5.4.10
   H2O + IMP ⇌ 5-Formamido-1-(5-phospho-D-ribosyl)imidazole-4-carboxamide  (cytosol)
   Genes: purH [WP_045246000_1]

6. Phosphoribosylglycinamide formyltransferase, EC 2.1.2.2
   10-Formyltetrahydrofolate + N1-(5-Phospho-D-ribosyl)glycinamide ⇌ N2-Formyl-N1-(5-phospho-D-ribosyl)glycinamide + H+ + 5,6,7,8-Tetrahydrofolate  (cytosol)
   Genes: purN [WP_045246001_1]

7. Phosphoribosylformylglycinamidine synthase, EC 6.3.5.3
   ATP + N2-Formyl-N1-(5-phospho-D-ribosyl)glycinamide + L-Glutamine + H2O → ADP + 2-(Formamido)-N1-(5-phospho-D-ribosyl)acetamidine + L-Glutamate + H+ + Phosphate  (cytosol)
   Genes: purL [WP_045247963_1] and purQ [WP_045248004_1]

8. Phosphoribosylaminoimidazole synthase, EC 6.3.3.1
   ATP + 2-(Formamido)-N1-(5-phospho-D-ribosyl)acetamidine → ADP + 5-amino-1-(5-phospho-D-ribosyl)imidazole + 2 H+ + Phosphate  (cytosol)
   Genes: purM [WP_045247550_1]

9. Aspartate carbamoyltransferase, EC 2.1.3.2
   L-Aspartate + Carbamoyl phosphate → N-Carbamoyl-L-aspartate + H+ + Phosphate  (cytosol)
   Genes: RR49_RS10810 [WP_045248183_1]

10. Dihydroorotase, EC 3.5.2.3
   (S)-Dihydroorotate + H2O ⇌ N-Carbamoyl-L-aspartate + H+  (cytosol)
   Genes: RR49_RS10815 [WP_045248092_1]

11. CTP synthase (glutamine), EC 6.3.4.2
   ATP + L-Glutamine + H2O + UTP → ADP + CTP + L-Glutamate + 2 H+ + Phosphate  (cytosol)
   Genes: RR49_RS08550 [WP_045247657_1]

12. Dihydoorotic acid dehydrogenase (quinone8)
   (S)-Dihydroorotate + Ubiquinone-8 → Orotate + Ubiquinol-8  (cytosol)
   Genes: RR49_RS06410 [WP_045247245_1]

13. Orotate phosphoribosyltransferase, EC 2.4.2.10
   Orotidine 5'-phosphate + Diphosphate ⇌ Orotate + 5-Phospho-alpha-D-ribose 1-diphosphate  (cytosol)
   Genes: pyrE [WP_045246377_1]

14. Glutamine phosphoribosyldiphosphate amidotransferase, EC 2.4.2.14
   L-Glutamine + H2O + 5-Phospho-alpha-D-ribose 1-diphosphate → L-Glutamate + Diphosphate + 5-Phospho-beta-D-ribosylamine  (cytosol)
   Genes: purF [WP_045247549_1] or hisH [WP_045247620_1]

15. Phosphoribosylglycinamide synthase, EC 6.3.4.13
   ATP + Glycine + 5-Phospho-beta-D-ribosylamine ⇌ ADP + N1-(5-Phospho-D-ribosyl)glycinamide + H+ + Phosphate  (cytosol)
   Genes: purD [WP_045247552_1]

16. Dihydroorotic acid (menaquinone-8)
   (S)-Dihydroorotate + Menaquinone 8 → Menaquinol 8 + Orotate  (cytosol)
   Genes: RR49_RS06410 [WP_045247245_1]

17. IMP dehydrogenase, EC 1.1.1.205
   H2O + IMP + NAD+ → H+ + NADH + Xanthosine 5'-phosphate  (cytosol)
   Genes: RR49_RS03230 [WP_045246642_1] or (guaB [WP_045246623_1] and RR49_RS03230 [WP_045246642_1] and guaB1 [WP_045248301_1])

18. GMP synthase, EC 6.3.5.2
   ATP + L-Glutamine + H2O + Xanthosine 5'-phosphate → AMP + L-Glutamate + GMP + 2 H+ + Diphosphate  (cytosol)
   Genes: guaA [WP_045246630_1]

19. Orotidine-5'-phosphate decarboxylase, EC 4.1.1.23
   H+ + Orotidine 5'-phosphate → CO2 + UMP  (cytosol)
   Genes: pyrF [WP_045248096_1]

20. Phosphoribosylaminoimidazolesuccinocarboxamide synthase, EC 6.3.2.6
   5-amino-1-(5-phospho-D-ribosyl)imidazole-4-carboxylate + L-Aspartate + ATP → (S)-2-[5-Amino-1-(5-phospho-D-ribosyl)imidazole-4-carboxamido]succinate + ADP + H+ + Phosphate  (cytosol)
   Genes: RR49_RS08105 [WP_045247556_1]

Genes: purB, RR49_RS10075, purH, RR49_RS10810, RR49_RS08550, RR49_RS06410, RR49_RS10815, purN, purF, hisH, guaA, RR49_RS03230, guaB, guaB1, pyrF, pyrE, purD, purM, RR49_RS08105, purL, purQ

Subsystem: Purine and Pyrimidine Biosynthesis